Organism: Triticum dicoccoides
Source: MapMan bin assignment (PLAZA 5.0)

Genes assigned to this bin (2):
- LOC119299494 (putative disease resistance protein At5g47280)
- LOC119307612 (putative disease resistance protein At5g47280)

MapMan bin: External stimuli response > pathogen > effector-triggered immunity (ETI) network > TNL-mediated effector-triggered immunity > regulatory protein (ADR)
Identifier: 26.9.2.1.2
Parent bin: External stimuli response > pathogen > effector-triggered immunity (ETI) network > TNL-mediated effector-triggered immunity
